A KEGG organism pathway
Organism: Hydrogenophilus thermoluteolus (Prokaryotes > Bacteria > other Pseudomonadota > Hydrogenophilus)
The steps and any description are KEGG's general ones. This genome's genes are matched to them by orthology.

[Genes]
* HPTL_1389: single-stranded-DNA-specific exonuclease RecJ [K07462; EC 3.1.-.-]
* HPTL_1824: single-stranded DNA-binding protein [K03111]
* recO (HPTL_0363): DNA repair protein RecO [K03584]
* recR (HPTL_0301): recombination protein RecR [K06187]
* recA (HPTL_0150): recombinase A [K03553]
* HPTL_1968: DNA polymerase I [K02335; EC 2.7.7.7]
* ruvA (HPTL_0215): Holliday junction resolvasome, DNA-binding subunit [K03550]
* ruvB (HPTL_0209): Holliday junction DNA helicase RuvB [K03551; EC 5.6.2.4]
* ruvC (HPTL_0527): crossover junction endodeoxyribonuclease RuvC [K01159; EC 3.1.21.10]
* recG (HPTL_1008): ATP-dependent DNA helicase [K03655; EC 5.6.2.4]
* HPTL_1673: AAA family ATPase [K03655; EC 5.6.2.4]
* HPTL_1092: exodeoxyribonuclease V subunit beta [K03582; EC 3.1.11.5]
* HPTL_1091: exodeoxyribonuclease V subunit gamma [K03583; EC 3.1.11.5]
* HPTL_1093: exodeoxyribonuclease V subunit alpha [K03581; EC 3.1.11.5]
* HPTL_1443: DNA polymerase III subunit alpha [K02337; EC 2.7.7.7]
* HPTL_0002: DNA polymerase III subunit beta [K02338; EC 2.7.7.7]
* HPTL_0299: DNA polymerase III subunit tau [K02343; EC 2.7.7.7]
* HPTL_1560: DNA polymerase III subunit delta [K02340; EC 2.7.7.7]
* HPTL_1103: DNA polymerase III subunit delta' [K02341; EC 2.7.7.7]
* HPTL_1047: DNA polymerase III subunit epsilon [K02342; EC 2.7.7.7]
* HPTL_1459: DNA polymerase III subunit epsilon [K02342; EC 2.7.7.7]
* HPTL_2007: hypothetical protein [K02342; EC 2.7.7.7]
* HPTL_1359: DNA polymerase III subunit chi [K02339; EC 2.7.7.7]
* HPTL_2071: primosomal protein N' [K04066; EC 5.6.2.4]
* HPTL_0372: primosomal replication protein N [K02686]

This pathway is Homologous recombination - Hydrogenophilus thermoluteolus.
KEGG pathway htl03440
Class: Genetic Information Processing > Replication and repair

Homologous recombination (HR) is essential for the accurate repair of DNA double-strand breaks (DSBs), potentially lethal lesions. HR takes place in the late S-G2 phase of the cell cycle and involves the generation of a single-stranded region of DNA, followed by strand invasion, formation of a Holliday junction, DNA synthesis using the intact strand as a template, branch migration and resolution. It is investigated that RecA/Rad51 family proteins play a central role. The breast cancer susceptibility protein Brca2 and the RecQ helicase BLM (Bloom syndrome mutated) are tumor suppressors that maintain genome integrity, at least in part, through HR.
